AGORA2 Serratia liquefaciens FDAARGOS 125, a genome-scale metabolic model of Serratia liquefaciens FDAARGOS 125: subsystems with one or two reactions

Polycyclic aromatic hydrocarbon degradation
- 1-Hydroxy-2-naphthoate + 2 proton + Nicotinamide adenine dinucleotide - reduced + O2 => 1,2-Naphthalenediol + Carbon dioxide + Water + Nicotinamide adenine dinucleotide in the cytosol. Salicylate hydroxylase (EC 1.14.13.1), encoded by Serratia_liquefaciens_FDAARGOS_125__.RAST.CDS.3800 or Serratia_liquefaciens_FDAARGOS_125__.RAST.CDS.123 or Serratia_liquefaciens_FDAARGOS_125__.RAST.CDS.132.
- proton + Nicotinamide adenine dinucleotide - reduced + O2 + Salicylic acid, o-Hydroxybenzoic acid => Catechol + Carbon dioxide + Water + Nicotinamide adenine dinucleotide in the cytosol. salicylate,NADH:oxygen oxidoreductase (1-hydroxylating, decarboxylating) (EC 1.14.13.1), encoded by Serratia_liquefaciens_FDAARGOS_125__.RAST.CDS.3800 or Serratia_liquefaciens_FDAARGOS_125__.RAST.CDS.123 or Serratia_liquefaciens_FDAARGOS_125__.RAST.CDS.132.

Carbon fixation pathways in prokaryotes
- 3-hydroxypropanoyl-CoA(4-) <=> Water + acryloyl-CoA(4-) in the cytosol. 3-Hydroxypropionyl-CoA hydro-lyase, encoded by Serratia_liquefaciens_FDAARGOS_125__.RAST.CDS.692 or Serratia_liquefaciens_FDAARGOS_125__.RAST.CDS.3803 or Serratia_liquefaciens_FDAARGOS_125__.RAST.CDS.4030 or Serratia_liquefaciens_FDAARGOS_125__.RAST.CDS.2252.

Aminobenzoate degradation
- 4-nitrophenyl phosphate(2-) + Water => proton + hydrogenphosphate + 4-Hydroxynitrobenzene, p-Nitrophenol in the cytosol. 4-Nitrophenyl phosphate phosphohydrolase (EC 3.1.3.1, 3.1.3.2, 3.1.3.41), encoded by Serratia_liquefaciens_FDAARGOS_125__.RAST.CDS.954.
- Benzamide + Water => benzoate + Ammonium in the cytosol. Acylamide aminohydrolase (EC 3.5.1.4), encoded by Serratia_liquefaciens_FDAARGOS_125__.RAST.CDS.479 or Serratia_liquefaciens_FDAARGOS_125__.RAST.CDS.1653.

Phosphonate and phosphinate metabolism
- (2-Aminoethyl)phosphonate + Pyruvate => L-alanine + Phosphonoacetaldehyde in the cytosol. 2 aminoethylphosphonate pyruvate transaminase (EC 2.6.1.37), encoded by Serratia_liquefaciens_FDAARGOS_125__.RAST.CDS.331.

Ascorbate and aldarate metabolism
- L-ascorbate-6-phosphate + Water => 3-keto-L-gulonate-6-phosphate + proton in the cytosol. L-ascorbate 6-phosphate lactonase (EC 3.1.1.-), encoded by Serratia_liquefaciens_FDAARGOS_125__.RAST.CDS.2759.

Transport, extracellular
- Benzamide [extracellular space] <=> Benzamide [periplasm]. Benzamide diffusion extracellular to periplasm, no gene assigned.
- proton + Indolepyruvate <=> Carbon dioxide + indol-3-ylacetaldehyde in the cytosol. Indole-3-pyruvate decarboxylase (EC 4.1.1.43, 4.1.1.74), encoded by Serratia_liquefaciens_FDAARGOS_125__.RAST.CDS.4382 or Serratia_liquefaciens_FDAARGOS_125__.RAST.CDS.1603.

Biosynthesis of siderophore group nonribosomal peptides
- Water + Isochorismate => 2,3-Dihydro-2,3-dihydroxybenzoate + Pyruvate in the cytosol. isochorismatase (EC 3.3.2.1), encoded by Serratia_liquefaciens_FDAARGOS_125__.RAST.CDS.3982 or (Serratia_liquefaciens_FDAARGOS_125__.RAST.CDS.1105 or Serratia_liquefaciens_FDAARGOS_125__.RAST.CDS.4305).
- 2,3-Dihydro-2,3-dihydroxybenzoate + Nicotinamide adenine dinucleotide <=> 2,3-Dihydroxybenzoate + proton + Nicotinamide adenine dinucleotide - reduced in the cytosol. 2,3-dihydro-2,3-dihydroxybenzoate dehydrogenase (EC 1.3.1.28), encoded by Serratia_liquefaciens_FDAARGOS_125__.RAST.CDS.3983.

Nucleotide sugar metabolism
- dTTP + D-Glucose 1-phosphate + proton => dTDP-glucose(2-) + Diphosphate in the cytosol. Glucose-1-Phosphate Thymidylyltransferase (EC 2.7.7.24), encoded by Serratia_liquefaciens_FDAARGOS_125__.RAST.CDS.2354.
- dTDP-glucose(2-) => dTDP-4-dehydro-6-deoxy-alpha-D-glucose(2-) + Water in the cytosol. DTDPglucose 4, 6-Dehydratase (EC 4.2.1.46), encoded by Serratia_liquefaciens_FDAARGOS_125__.RAST.CDS.2355 or Serratia_liquefaciens_FDAARGOS_125__.RAST.CDS.4715.

tRNA Charging
- L-Glutamyl-tRNA(Glu) + proton + Nicotinamide adenine dinucleotide phosphate - reduced => L-Glutamate 1-semialdehyde + Nicotinamide adenine dinucleotide phosphate + tRNA (Glu) in the cytosol. glutamyl-tRNA reductase (EC 1.2.1.70), encoded by Serratia_liquefaciens_FDAARGOS_125__.RAST.CDS.450.
- ATP + L-glutamate + tRNA (Glu) => AMP + L-Glutamyl-tRNA(Glu) + Diphosphate in the cytosol. Glutamyl-tRNA synthetase (EC 6.1.1.17), encoded by Serratia_liquefaciens_FDAARGOS_125__.RAST.CDS.3985.

Tetrahydrobiopterin metabolism
- GTP + Water => 7,8-dihydroneopterin 3-triphosphate(4-) + Formate + proton in the cytosol. GTP Cyclohydrolase I (EC 3.5.4.16), encoded by Serratia_liquefaciens_FDAARGOS_125__.RAST.CDS.928 or Serratia_liquefaciens_FDAARGOS_125__.RAST.CDS.4851.

Miscellaneous
- Carbon dioxide + Water <=> proton + Bicarbonate in the cytosol. Carboxylic Acid Dissociation (EC 4.2.1.1), encoded by Serratia_liquefaciens_FDAARGOS_125__.RAST.CDS.3318 or Serratia_liquefaciens_FDAARGOS_125__.RAST.CDS.2020 or Serratia_liquefaciens_FDAARGOS_125__.RAST.CDS.947.

Drug metabolism
- ATP [cytosol] + Water [cytosol] + potassium [periplasm] => ADP [cytosol] + proton [periplasm] + potassium [cytosol] + hydrogenphosphate [cytosol]. H+/K+ Gastric/Non-Gastric P-ATPase And ABC ATPase, periplasmatic (EC 3.6.3.10, 3.6.3.12), no gene assigned.
- 2 proton [periplasm] + Nicotinamide adenine dinucleotide - reduced [cytosol] + Nicotinamide adenine dinucleotide phosphate [cytosol] => 2 proton [cytosol] + Nicotinamide adenine dinucleotide [cytosol] + Nicotinamide adenine dinucleotide phosphate - reduced [cytosol]. NAD(P) transhydrogenase, periplasmatic (EC 1.6.1.1), no gene assigned.

Squalene and cholesterol synthesis
- Isopentenyl diphosphate <=> Dimethylallyl diphosphate in the cytosol. Isopentenyl-Diphosphate D-Isomerase (EC 5.3.3.2), encoded by Serratia_liquefaciens_FDAARGOS_125__.RAST.CDS.243.

Aminophosphonate metabolism
- Water + Phosphonoacetaldehyde => Acetaldehyde + hydrogenphosphate in the cytosol. phosphonoacetaldehyde hydrolase (EC 3.11.1.1), encoded by Serratia_liquefaciens_FDAARGOS_125__.RAST.CDS.330.

Oxidative phosphorylation
- Water + Diphosphate => proton + 2 hydrogenphosphate in the cytosol. Inorganic Diphosphatase (EC 3.6.1.1), encoded by Serratia_liquefaciens_FDAARGOS_125__.RAST.CDS.2132.

Lipoate metabolism
- ATP + Lipoate <=> lipoyl-AMP(1-) + Diphosphate in the cytosol. RE1944 (EC 2.3.1.65), encoded by Serratia_liquefaciens_FDAARGOS_125__.RAST.CDS.286.

Selenoamino acid metabolism
- ATP + Water + Selenide => AMP + hydrogenphosphate + Selenophosphate in the cytosol. Selenophosphate Synthase (EC 2.7.9.3), encoded by Serratia_liquefaciens_FDAARGOS_125__.RAST.CDS.4701.